Organism: Daucus carota
Source: MapMan bin assignment (PLAZA 5.0)

Genes assigned to this bin (9):
DCAR_008796 DCAR_000831 DCAR_028278 DCAR_000871 DCAR_018497 DCAR_030750 DCAR_018361 DCAR_004393 DCAR_012558

MapMan bin: Protein modification > phosphorylation > AGC protein kinase superfamily > protein kinase (AGC-VII/NDR)
Identifier: 18.4.6.4
Parent bin: Protein modification > phosphorylation > AGC protein kinase superfamily
